Pathway: Mismatch repair - Bradyrhizobium yuanmingense CB1024
KEGG pathway byu03430
Organism: Bradyrhizobium yuanmingense CB1024 (Prokaryotes > Bacteria > Alphaproteobacteria > Hyphomicrobiales)
The steps and any description are KEGG's general ones. This genome's genes are matched to them by orthology.
Only part of this genome's gene assignments is listed here.
Class: Genetic Information Processing > Replication and repair

## Genes
dnaE (N2605_18465): DNA polymerase III subunit alpha [K02337; EC 2.7.7.7]
dnaN (N2605_33820): DNA polymerase III subunit beta [K02338; EC 2.7.7.7]
dnaQ (N2605_34665): DNA polymerase III subunit epsilon [K02342; EC 2.7.7.7]
mutS (N2605_33470): DNA mismatch repair protein MutS [K03555]
mutL (N2605_02495): DNA mismatch repair protein MutL [K03572]
xseA (N2605_02395): exodeoxyribonuclease VII large subunit [K03601; EC 3.1.11.6]
